Organism: Mytilus galloprovincialis. Proteins placed by automatic annotation (unreviewed entries).

Sub-pathway: allantoate from (S)-allantoin
Step 1 of 1: allantoinase (EC 3.5.2.5). Genes: MGAL_10B027128 (A0A8B6DNR5)
  (S)-allantoin + H2O = allantoate + H(+) [RHEA:17029]

Not placed at a step:
Other members. Genes: MGAL_10B027128 (A0A8B6DNI0)

Pathway: (S)-allantoin degradation (nitrogen metabolism) in Mytilus galloprovincialis.
